Organism: Arabidopsis thaliana
Source: MapMan bin assignment (MapMan store resource 532)

Component PEAPOD (2):
PPD1 AT4G14720

Component (2):
- AT3G24150 (uncharacterized protein)
- AT4G32295 (histone acetyltransferase)

MapMan bin: RNA biosynthesis > transcriptional regulation > transcriptional repression > PPD-KIX repressor complex
Identifier: 15.5.51.7
Parent bin: RNA biosynthesis > transcriptional regulation > transcriptional repression
Child terms with annotated genes: RNA biosynthesis > transcriptional regulation > transcriptional repression > PPD-KIX repressor complex > component PEAPOD (2); RNA biosynthesis > transcriptional regulation > transcriptional repression > PPD-KIX repressor complex > component KIX (2)
